One subsystem of 16bestgem Fistulifera solaris, a genome-scale metabolic model of Fistulifera solaris: 7 reactions and 26 genes.

1. hydroxymethylglutaryl-CoA reductase (NADPH)
   2 NADP+ + CoA + (R)-mevalonate ⇌ 2 H+ + 2 NADPH + (S)-3-hydroxy-3-methylglutaryl-CoA  (cytosol)
   Genes: FisN_7Lh284 and FisN_7Hh284

2. hydroxymethylglutaryl-CoA synthase
   acetoacetyl-CoA + H2O + acetyl-CoA ⇌ H+ + CoA + (S)-3-hydroxy-3-methylglutaryl-CoA  (cytosol)
   Genes: (FisN_4Lh004 and FisN_4Hh004) or (FisN_16Hu006) or (FisN_17Lh036 and FisN_17Hh036)

3. acetyl-CoA acyltransferase 2
   2 acetyl-CoA ⇌ acetoacetyl-CoA + CoA  (cytosol)
   Genes: (FisN_16Hh157 and FisN_16Lh157) or (FisN_21Hh275 and FisN_21Lh275) or (FisN_20Hh178 and FisN_20Lh178) or (FisN_10Lh167 and FisN_10Hh167) or (FisN_26Lh168 and FisN_26Hh168)

4. mevalonate kinase
   (R)-mevalonate + ATP ⇌ H+ + (R)-5-phosphomevalonate + ADP  (cytosol)
   Genes: (FisN_13Hu201) or (FisN_29Hh065 and FisN_29Lh065)

5. phosphomevalonate kinase
   (R)-5-phosphomevalonate + ATP ⇌ (R)-mevalonate diphosphate + ADP  (cytosol)
   Genes: FisN_1Lh401 and FisN_1Hh401

6. diphosphomevalonate decarboxylase
   (R)-mevalonate diphosphate + ATP → 3-methylbut-3-en-1-yl diphosphate + CO2 + ADP + phosphate  (cytosol)
   Genes: FisN_10Hh281 and FisN_10Lh281

7. Isopentenyl-diphosphate delta3-delta2-isomerase
   3-methylbut-3-en-1-yl diphosphate ⇌ prenyl diphosphate  (cytosol)
   Genes: FisN_21Hh247 and FisN_21Lh247

Subsystem: mevalonate pathway I